Fatty acid biosynthesis in Anoxybacter fermentans

Class: Lipid metabolism. Proteins placed by automatic annotation (unreviewed entries).

Member: beta-ketoacyl-[acyl-carrier-protein] synthase III (EC 2.3.1.180); branched-chain beta-ketoacyl-[acyl-carrier-protein] synthase (EC 2.3.1.300). Genes: fabH (BBF96_04665, A0A3S9SWS8)
  malonyl-[ACP] + acetyl-CoA + H(+) = 3-oxobutanoyl-[ACP] + CO2 + CoA [RHEA:12080]
  2-methylpropanoyl-CoA + malonyl-[ACP] + H(+) = 4-methyl-3-oxopentanoyl-[ACP] + CO2 + CoA [RHEA:42268]
  3-methylbutanoyl-CoA + malonyl-[ACP] + H(+) = 5-methyl-3-oxohexanoyl-[ACP] + CO2 + CoA [RHEA:42272]
  (2S)-2-methylbutanoyl-CoA + malonyl-[ACP] + H(+) = (4S)-4-methyl-3-oxohexanoyl-[ACP] + CO2 + CoA [RHEA:42276]
Member: 3-oxoacyl-[acyl-carrier-protein] reductase (EC 1.1.1.100). Genes: BBF96_04680 (A0A3Q9HPG6)
  a (3R)-hydroxyacyl-[ACP] + NADP(+) = a 3-oxoacyl-[ACP] + NADPH + H(+) [RHEA:17397]
Member: beta-ketoacyl-[acyl-carrier-protein] synthase I (EC 2.3.1.41); beta-ketoacyl-[acyl-carrier-protein] synthase II (EC 2.3.1.179). Genes: BBF96_04690 (A0A3Q9HPI2)
  a fatty acyl-[ACP] + malonyl-[ACP] + H(+) = a 3-oxoacyl-[ACP] + holo-[ACP] + CO2 [RHEA:22836]
  (9Z)-hexadecenoyl-[ACP] + malonyl-[ACP] + H(+) = 3-oxo-(11Z)-octadecenoyl-[ACP] + holo-[ACP] + CO2 [RHEA:55040]
Other members. Genes: BBF96_09175 (A0A3Q9HQX6), acpP (BBF96_04685, A0A3Q9HR73)
